Organism: [Clostridium] clostridioforme 90A6. Proteins placed by automatic annotation (unreviewed entries).

Sub-pathway: D-alanine from L-alanine
Step 1 of 1: alanine racemase (EC 5.1.1.1). Genes: HMPREF1083_01961 (R0BN66), HMPREF1083_00588 (R0DDP5)
  L-alanine = D-alanine [RHEA:20249]

Pathway: D-alanine biosynthesis (amino-acid biosynthesis) in [Clostridium] clostridioforme 90A6.
